Organism: Solilutibacter oculi. Proteins placed by automatic annotation (unreviewed entries).

Member: thymidylate synthase (EC 2.1.1.45). Genes: thyA (DCD74_01035, A0A344J353)
  dUMP + (6R)-5,10-methylene-5,6,7,8-tetrahydrofolate = 7,8-dihydrofolate + dTMP [RHEA:12104]

Pathway: dTTP biosynthesis (pyrimidine metabolism) in Solilutibacter oculi.
